Menaquinone biosynthesis in Zhengella mangrovi

Class: Quinol/quinone metabolism. Proteins placed by automatic annotation (unreviewed entries).

Sub-pathway: menaquinol from 1,4-dihydroxy-2-naphthoate
Step 2 of 2: demethylmenaquinone methyltransferase (EC 2.1.1.163); 2-methoxy-6-polyprenyl-1,4-benzoquinol methylase (EC 2.1.1.201). Genes: ubiE (CSC94_02115, A0A2G1QTK9)
  a 2-demethylmenaquinol + S-adenosyl-L-methionine = a menaquinol + S-adenosyl-L-homocysteine + H(+) [RHEA:42640]
  a 2-methoxy-6-(all-trans-polyprenyl)benzene-1,4-diol + S-adenosyl-L-methionine = a 5-methoxy-2-methyl-3-(all-trans-polyprenyl)benzene-1,4-diol + S-adenosyl-L-homocysteine + H(+) [RHEA:28286]
